EMBL GEMs Sporosarcina koreensis Q1: Valine, leucine, and isoleucine metabolism
Organism: Sporosarcina koreensis Q1
18 reactions and 14 genes.
The model file names no subsystems; reactions are grouped by the subsystem or pathway that their identifiers have in BiGG, VMH, KEGG or MetaCyc, so a group may be only a fragment of its pathway.

reaction | equation | compartment | EC | gene rule | PMID
3HBCOAHL: 3-hydroxyisobutyryl-CoA hydrolase | H2O + (S)-3-Hydroxyisobutyryl-CoA → Coenzyme A + H+ + 3-Hydroxy-2-methylpropanoate | cytosol | 3.1.2.4 | - | -
HIBDkt: 3-hydroxyisobutyrate dehydrogenase | Nicotinamide adenine dinucleotide + 3-Hydroxy-2-methylpropanoate → H+ + Nicotinamide adenine dinucleotide - reduced + (S)-Methylmalonate semialdehyde | cytosol | 1.1.1.35 | - | -
ACLS: Acetolactate synthase | H+ + 2 Pyruvate → (S)-2-Acetolactate + CO2 | cytosol | 2.2.1.6 | WP_060204504.1 or (WP_060206838.1 and WP_060206852.1) | -
KARA1: Ketol-acid reductoisomerase (2,3-dihydroxy-3-methylbutanoate) | (R)-2,3-Dihydroxy-3-methylbutanoate + Nicotinamide adenine dinucleotide phosphate ⇌ (S)-2-Acetolactate + H+ + Nicotinamide adenine dinucleotide phosphate - reduced | cytosol | 1.1.1.86 | WP_060206840.1 | -
ACOADH2: Acyl CoA dehydrogenase  isobutyryl CoA | O2 + 2 Isobutyryl-CoA → 2 H2O + 2 2-Methylprop-2-enoyl-CoA | cytosol | 1.3.99.2 | WP_060205061.1 or WP_060210155.1 or WP_060210386.1 | -
ILETA: Isoleucine transaminase | 2-Oxoglutarate + L-Isoleucine ⇌ (S)-3-Methyl-2-oxopentanoate + L-Glutamate | cytosol | 2.6.1.42 | WP_060208297.1 | -
LEUTA: Leucine transaminase | 2-Oxoglutarate + L-Leucine ⇌ 4-Methyl-2-oxopentanoate + L-Glutamate | cytosol | 2.6.1.67 | WP_060208297.1 | -
LLEUDr: L leucine dehydrogenase | H2O + L-Leucine + Nicotinamide adenine dinucleotide ⇌ 4-Methyl-2-oxopentanoate + H+ + Nicotinamide adenine dinucleotide - reduced + Ammonium | cytosol | 1.4.1.9 | WP_060209403.1 | -
VALTA: Valine transaminase | 2-Oxoglutarate + L-Valine ⇌ 3-Methyl-2-oxobutanoate + L-Glutamate | cytosol | 2.6.1.6 | WP_060208297.1 | -
IPPS: 2-isopropylmalate synthase | 3-Methyl-2-oxobutanoate + Acetyl-CoA + H2O → 3-Carboxy-3-hydroxy-4-methylpentanoate + Coenzyme A + H+ | cytosol | 2.3.3.13 | WP_060206842.1 | -
IPPMIb: 2-isopropylmalate hydratase | 2-Isopropylmaleate + H2O ⇌ 3-Carboxy-3-hydroxy-4-methylpentanoate | cytosol | 4.2.1.33 | WP_060206846.1 and WP_060206848.1 | -
VALDHr: Valine dehydrogenase | H2O + Nicotinamide adenine dinucleotide + L-Valine ⇌ 3-Methyl-2-oxobutanoate + H+ + Nicotinamide adenine dinucleotide - reduced + Ammonium | cytosol | 1.4.1.23, 1.4.1.9 | WP_060209403.1 | -
IPMD: 3-isopropylmalate dehydrogenase | 3-Carboxy-2-hydroxy-4-methylpentanoate + Nicotinamide adenine dinucleotide → 3-Carboxy-4-methyl-2-oxopentanoate + H+ + Nicotinamide adenine dinucleotide - reduced | cytosol | 1.1.1.85 | WP_060206844.1 | -
OMCDC: 2-Oxo-4-methyl-3-carboxypentanoate decarboxylation | 3-Carboxy-4-methyl-2-oxopentanoate + H+ → 4-Methyl-2-oxopentanoate + CO2 | cytosol | 1.1.1.85 | none (spontaneous) | -
IPPMIa: 3-isopropylmalate dehydratase | 3-Carboxy-2-hydroxy-4-methylpentanoate ⇌ 2-Isopropylmaleate + H2O | cytosol | 4.2.1.33 | WP_060206846.1 and WP_060206848.1 | -
THRD_L: L-threonine deaminase | L-Threonine → 2-Oxobutanoate + Ammonium | cytosol | 4.3.1.19 | WP_060203988.1 | -
ACHBS: 2-aceto-2-hydroxybutanoate synthase | 2-Oxobutanoate + H+ + Pyruvate → (S)-2-Aceto-2-hydroxybutanoate + CO2 | cytosol | 2.2.1.6 | WP_060206838.1 and WP_060206852.1 | -
KARA2: Ketol-acid reductoisomerase (2-Acetolactate) | (S)-2-Aceto-2-hydroxybutanoate + H+ + Nicotinamide adenine dinucleotide phosphate - reduced ⇌ (R)-2,3-Dihydroxy-3-methylpentanoate + Nicotinamide adenine dinucleotide phosphate | cytosol | 1.1.1.86 | WP_060206840.1 | -

Genes: WP_060206838.1, WP_060206852.1, WP_060204504.1, WP_060205061.1, WP_060210155.1, WP_060210386.1, WP_060208297.1, WP_060206844.1, WP_060206846.1, WP_060206848.1, WP_060206842.1, WP_060206840.1, WP_060209403.1, WP_060203988.1